# Propanoate metabolism - Brasilonema sennae
KEGG pathway bsen00640
Organism: Brasilonema sennae (Prokaryotes > Bacteria > Cyanobacteriota > Brasilonema)
Genes are placed on KEGG's reference pathway by orthology. The organism may not use every step.
Only part of this genome's gene assignments is listed here.
Class: Metabolism > Carbohydrate metabolism

Reactions:
* 3-Oxopropanoate => Acetyl-CoA. 3-Oxopropanoate + CoA + NAD+ <=> Acetyl-CoA + CO2 + NADH + H+ (R00705, EC 1.2.1.18, 1.2.1.27). Catalysed by malonate-semialdehyde dehydrogenase (acetylating) / methylmalonate-semialdehyde dehydrogenase: mmsA (DP114_32390).
* 3-Oxopropanoate => Acetyl-CoA. 3-Oxopropanoate + CoA + NADP+ <=> Acetyl-CoA + CO2 + NADPH + H+ (R00706, EC 1.2.1.18). Catalysed by malonate-semialdehyde dehydrogenase (acetylating) / methylmalonate-semialdehyde dehydrogenase: mmsA.
* (Z)-But-2-ene-1,2,3-tricarboxylate <=> (2S,3R)-3-Hydroxybutane-1,2,3-tricarboxylate. (2S,3R)-3-Hydroxybutane-1,2,3-tricarboxylate <=> (Z)-But-2-ene-1,2,3-tricarboxylate + H2O (R04425, EC 4.2.1.99). Catalysed by aconitate hydratase 2 / 2-methylisocitrate dehydratase: acnB (DP114_23270).
* Propanoyl-CoA <=> Propionyladenylate. Propionyladenylate + CoA <=> AMP + Propanoyl-CoA (R00926, EC 6.2.1.1). Catalysed by acetyl-CoA synthetase: acs (DP114_30160).
* Propionyladenylate <=> Propanoate. ATP + Propanoate <=> Diphosphate + Propionyladenylate (R01354, EC 6.2.1.1). Catalysed by acetyl-CoA synthetase: acs.
* Enzyme N6-(dihydrolipoyl)lysine => Enzyme N6-(lipoyl)lysine. Enzyme N6-(dihydrolipoyl)lysine + NAD+ <=> Enzyme N6-(lipoyl)lysine + NADH + H+ (R07618, EC 1.8.1.4). Catalysed by dihydrolipoyl dehydrogenase: lpdA (DP114_27675).
* Acetyl-CoA => Malonyl-CoA. ATP + Acetyl-CoA + HCO3- <=> ADP + Orthophosphate + Malonyl-CoA (R00742, EC 6.4.1.2). Catalysed by acetyl-CoA carboxylase, biotin carboxylase subunit: accC (DP114_07395).
* (S)-Methylmalonate semialdehyde => Propanoyl-CoA. (S)-Methylmalonate semialdehyde + CoA + NAD+ <=> Propanoyl-CoA + CO2 + NADH + H+ (R00935, EC 1.2.1.27). Catalysed by malonate-semialdehyde dehydrogenase (acetylating) / methylmalonate-semialdehyde dehydrogenase: mmsA.
